Prostaglandin biosynthesis in Certhia brachydactyla

Class: Lipid metabolism. Proteins placed by automatic annotation (unreviewed entries).

Member: prostaglandin-E synthase (EC 5.3.99.3). Genes: Ptges2 (CERBRA_R04696, A0A7L1W894)
  prostaglandin H2 = prostaglandin E2 [RHEA:12893]
  prostaglandin H2 = (12S)-hydroxy-(5Z,8E,10E)-heptadecatrienoate + malonaldehyde [RHEA:48644]
Member. Genes: Ptgs2 (CERBRA_R11611, A0A7L1W9F4)
  (9Z,12Z)-octadecadienoate + AH2 + O2 = (9S)-hydroxy-(10E,12Z)-octadecadienoate + A + H2O [RHEA:75459]
  (9Z,12Z)-octadecadienoate + AH2 + O2 = (9R)-hydroxy-(10E,12Z)-octadecadienoate + A + H2O [RHEA:75447]
  (9Z,12Z)-octadecadienoate + AH2 + O2 = (13S)-hydroxy-(9Z,11E)-octadecadienoate + A + H2O [RHEA:75451]
  (9Z,12Z)-octadecadienoate + AH2 + O2 = (13R)-hydroxy-(9Z,11E)-octadecadienoate + A + H2O [RHEA:75455]
